One subsystem of Gut microbiome atlas model msp_1695, a genome-scale metabolic model of unclassified Clostridiales 2 (metagenomic species pangenome msp_1695): 35 reactions.
The model file names no subsystems; reactions are grouped by the subsystem or pathway that their identifiers have in BiGG, VMH, KEGG or MetaCyc, so a group may be only a fragment of its pathway.

reaction | equation | compartment | EC | gene rule | PMID
Cytidine-5'-monophosphate phosphoribo(deoxyribo)hydrolase | H2O + CMP <=> ribose-5-phosphate + Cytosine | cytosol | 3.2.2.10 | - | -
Uracil hydro-lyase (adding D-ribose 5-phosphate) | Uracil + ribose-5-phosphate => H2O + Pseudouridine 5'-phosphate | cytosol | 4.2.1.70 | - | -
Cytidine:orthophosphate alpha-D-ribosyltransferase | Phosphate + H+ + Cytidine <=> Cytosine + Ribose 1-phosphate | cytosol | 2.4.2.2 | - | -
Uridine:orthophosphate ribosyltransferase | Phosphate + H+ + Uridine <=> Uracil + Ribose 1-phosphate | cytosol | 2.4.2.2, 2.4.2.3 | - | -
deoxyuridine:orthophosphate 2-deoxy-D-ribosyltransferase | Phosphate + H+ + Deoxyuridine <=> Uracil + deoxyribose-1-phosphate | cytosol | 2.4.2.1, 2.4.2.4, 2.4.2.23, 2.4.2.2 | - | -
Thymidine:orthophosphate deoxyribosyltransferase | Phosphate + H+ + Thymidine <=> Thymine + deoxyribose-1-phosphate | cytosol | 2.4.2.4 | - | -
Cytidine-5'-monophosphate phosphohydrolase | H2O + CMP => Phosphate + H+ + Cytidine | cytosol | 3.1.3.5, 3.1.3.5 | - | -
ATP:cytidine 5'-phosphotransferase | ATP + Cytidine => ADP + CMP | cytosol | 2.7.1.48 | - | -
UTP:cytidine 5'-phosphotransferase | UTP + Cytidine => UDP + CMP | cytosol | 2.7.1.48 | - | -
GTP:cytidine 5'-phosphotransferase | GTP + Cytidine => GDP + CMP | cytosol | 2.7.1.48 | - | -
ITP:cytidine 5'-phosphotransferase | ITP + Cytidine => CMP + IDP | cytosol | 2.7.1.48 | - | -
dGTP:cytidine 5'-phosphotransferase | dGTP + Cytidine => CMP + dGDP | cytosol | 2.7.1.48 | - | -
dUTP:cytidine 5'-phosphotransferase | dUTP + Cytidine => CMP + dUDP | cytosol | 2.7.1.48 | - | -
ATP:dTMP phosphotransferase | ATP + dUMP <=> ADP + dUDP | cytosol | 2.7.4.4, 2.7.4.9 | - | -
ATP:CMP phosphotransferase | ATP + CMP <=> ADP + CDP | cytosol | 2.7.4.14 | - | -
UTP:ammonia ligase(ADP-forming) | ATP + NH3 + UTP <=> ADP + Phosphate + CTP + 2 H+ | cytosol | 6.3.4.2 | - | -
UTP:ammonia ligase(ADP-forming) | H2O + ATP + L-Glutamine + UTP => ADP + Phosphate + L-Glutamate + CTP + 2 H+ | cytosol | 6.3.4.2 | - | -
ATP:dTMP phosphotransferase | ATP + dTMP <=> ADP + dTDP | cytosol | 2.7.4.12, 2.7.4.9 | - | -
2',3'-Cyclic UMP 3'-nucleotidohydrolase | H2O + 2',3'-Cyclic UMP => 3'-UMP | cytosol | 3.1.4.16 | - | -
Uridine 3'-monophosphate phosphohydrolase | H2O + 3'-UMP => Phosphate + H+ + Uridine | cytosol | 3.1.3.6 | - | -
ATP:uridine 5'-phosphotransferase | ATP + Uridine => ADP + UMP | cytosol | 2.7.1.48 | - | -
ATP:nucleoside-phosphate phosphotransferase | ATP + UMP <=> ADP + UDP | cytosol | 2.7.4.4, 2.7.4.14, 2.7.4.22, 2.7.4.- | - | -
Uridine 5'-monophosphate phosphohydrolase | H2O + UMP => Phosphate + H+ + Uridine | cytosol | 3.1.3.5, 3.1.3.5 | - | -
UTP:uridine 5'-phosphotransferase | UTP + Uridine => UDP + UMP | cytosol | 2.7.1.48 | - | -
GTP:uridine 5'-phosphotransferase | GTP + Uridine => GDP + UMP | cytosol | 2.7.1.48 | - | -
ITP:uridine 5'-phosphotransferase | ITP + Uridine => IDP + UMP | cytosol | 2.7.1.48 | - | -
dGTP:uridine 5'-phosphotransferase | dGTP + Uridine => UMP + dGDP | cytosol | 2.7.1.48 | - | -
dUTP:uridine 5'-phosphotransferase | Uridine + dUTP => UMP + dUDP | cytosol | 2.7.1.48 | - | -
2',3'-Cyclic CMP 3'-nucleotidohydrolase | H2O + 2',3'-Cyclic CMP => 3'-CMP | cytosol | 3.1.4.16 | - | -
Cytidine 3'-phosphate phosphohydrolase | H2O + 3'-CMP => Phosphate + H+ + Cytidine | cytosol | 3.1.3.6 | - | -
Ribonucleotide reductase: UTP | UTP + trdrd => H2O + dUTP + trdox | cytosol | 1.17.4.2 | - | -
dUTP nucleotidohydrolase | H2O + dUTP => PPi + dUMP | cytosol | 3.6.1.19, 3.6.1.23 | - | -
5'-nucleotidase (dUMP) | H2O + dUMP => Phosphate + H+ + Deoxyuridine | cytosol | 3.1.3.5, 3.1.3.5 | - | -
ATP:deoxyuridine 5'-phosphotransferase | ATP + Deoxyuridine => ADP + dUMP | cytosol | 2.7.1.21 | - | -
TRDR | NADP + trdrd => NADPH + H+ + trdox | cytosol | 1.6.4.5, 1.8.1.9 | - | -

Subsystem: Pyrimidine metabolism